Protoporphyrin-IX biosynthesis in Thermoflavimicrobium daqui

Class: Porphyrin-containing compound metabolism. Proteins placed by automatic annotation (unreviewed entries).

Sub-pathway: 5-aminolevulinate from L-glutamyl-tRNA(Glu)
Step 1 of 2: glutamyl-tRNA reductase (EC 1.2.1.70). Genes: hemA (DL897_01125, A0A364K8R0)
  (S)-4-amino-5-oxopentanoate + tRNA(Glu) + NADP(+) = L-glutamyl-tRNA(Glu) + NADPH + H(+) [RHEA:12344]
Step 2 of 2: glutamate-1-semialdehyde 2,1-aminomutase (EC 5.4.3.8). Genes: hemL (DL897_08300, A0A364K4V3), hemL (DL897_01045, A0A364K8P4)
  (S)-4-amino-5-oxopentanoate = 5-aminolevulinate [RHEA:14265]

Sub-pathway: coproporphyrinogen-III from 5-aminolevulinate
Step 1 of 4: porphobilinogen synthase (EC 4.2.1.24). Genes: DL897_01100 (A0A364K8R8)
  2 5-aminolevulinate = porphobilinogen + 2 H2O + H(+) [RHEA:24064]
Step 4 of 4: uroporphyrinogen decarboxylase (EC 4.1.1.37). Genes: hemE (DL897_14365, A0A364K2E0)
  uroporphyrinogen III + 4 H(+) = coproporphyrinogen III + 4 CO2 [RHEA:19865]
